LWP-GS in Corynebacterium pseudopelargi
Subsystem of Corynebacterium-Pseudopelargi (paromita98/RECONSTRUCTION-OF-GENOME-SCALE-METABOLIC-MODEL), a genome-scale metabolic model of Corynebacterium pseudopelargi. It holds 5 reactions and 3 genes.

1. 5,10-methylenetetrahydrofolate:NADP+ oxidoreductase (rxn00907_c0), EC 1.5.1.5
   NADP + 5-10-Methylenetetrahydrofolate <=> NADPH + 5-10-Methenyltetrahydrofolate  (cytosol)
   Genes: NZ_CP033898_1_1885597_1884755

2. 5,10-Methenyltetrahydrofolate 5-hydrolase(decyclizing) (rxn01211_c0), EC 3.5.4.9
   H2O + 5-10-Methenyltetrahydrofolate <=> H+ + 10-Formyltetrahydrofolate  (cytosol)
   Genes: NZ_CP033898_1_1885597_1884755

3. formate dehydrogenase (ferredoxin) (rxn90070_c0), EC 1.17.99.7
   H+ + CO2 + 2 Reducedferredoxin => Formate + 2 Oxidizedferredoxin  (cytosol)
   Genes: NZ_CP033898_1_1963275_1965419

4. Formate:tetrahydrofolate ligase (ADP-forming) (rxn00690_c0), EC 6.3.4.3
   ATP + Formate + Tetrahydrofolate => Phosphate + ADP + 10-Formyltetrahydrofolate  (cytosol)
   Genes: NZ_CP033898_1_1203565_1205211

5. formate dehydrogenase (hydrogenase) (rxn90072_c0), EC 1.17.99.7
   H+ + Formate => CO2 + H2  (cytosol)
   Genes: NZ_CP033898_1_1963275_1965419

Genes: NZ_CP033898_1_1203565_1205211, NZ_CP033898_1_1885597_1884755, NZ_CP033898_1_1963275_1965419